One subsystem of EMBL GEMs Psychrobacter alimentarius PAMC 27889, a genome-scale metabolic model of Psychrobacter alimentarius PAMC 27889: 19 reactions and 19 genes.
The model file names no subsystems; reactions are grouped by the subsystem or pathway that their identifiers have in BiGG, VMH, KEGG or MetaCyc, so a group may be only a fragment of its pathway.

1. 3-hydroxyisobutyryl-CoA hydrolase, EC 3.1.2.4
   H2O + (S)-3-Hydroxyisobutyryl-CoA → CoA + H+ + 3-Hydroxy-2-methylpropanoate  (cytosol)
   Genes: A3K91_RS02240 [WP_062843825_1]

2. 3-hydroxyisobutyrate dehydrogenase, EC 1.1.1.35
   NAD+ + 3-Hydroxy-2-methylpropanoate → H+ + NADH + (S)-Methylmalonate semialdehyde  (cytosol)
   Genes: mmsB [WP_062844730_1] or WP_084387331.1

3. Acyl CoA dehydrogenase  isobutyryl CoA, EC 1.3.99.2
   O2 + 2 Isobutyryl-CoA → 2 H2O + 2 2-Methylprop-2-enoyl-CoA  (cytosol)
   Genes: A3K91_RS06455 [WP_062844526_1]

4. Dihydroxy-acid dehydratase (2,3-dihydroxy-3-methylbutanoate), EC 4.2.1.9
   (R)-2,3-Dihydroxy-3-methylbutanoate → 3-Methyl-2-oxobutanoate + H2O  (cytosol)
   Genes: ilvD [WP_062844311_1] or WP_062844461.1 or A3K91_RS09965 [WP_062845120_1] or A3K91_RS10020 [WP_062845130_1]

5. 2-isopropylmalate synthase, EC 2.3.3.13
   3-Methyl-2-oxobutanoate + Acetyl-CoA + H2O → 3-Carboxy-3-hydroxy-4-methylpentanoate + CoA + H+  (cytosol)
   Genes: leuA [WP_062844389_1]

6. 2-isopropylmalate hydratase, EC 4.2.1.33
   2-Isopropylmaleate + H2O ⇌ 3-Carboxy-3-hydroxy-4-methylpentanoate  (cytosol)
   Genes: leuC [WP_062844226_1] and leuD [WP_062844227_1]

7. Valine transaminase, EC 2.6.1.6
   2-Oxoglutarate + L-Valine ⇌ 3-Methyl-2-oxobutanoate + L-Glutamate  (cytosol)
   Genes: A3K91_RS05740 [WP_062844400_1]

8. Valine-pyruvate aminotransferase, EC 2.6.1.66
   3-Methyl-2-oxobutanoate + L-Alanine → Pyruvate + L-Valine  (cytosol)
   Genes: A3K91_RS13605 [WP_062845737_1]

9. 2-aceto-2-hydroxybutanoate synthase, EC 2.2.1.6
   2-Oxobutanoate + H+ + Pyruvate → (S)-2-Aceto-2-hydroxybutanoate + CO2  (cytosol)
   Genes: ilvN [WP_062843957_1] and WP_084387237.1

10. Ketol-acid reductoisomerase (2-Acetolactate), EC 1.1.1.86
   (S)-2-Aceto-2-hydroxybutanoate + H+ + NADPH ⇌ (R)-2,3-Dihydroxy-3-methylpentanoate + NADP+  (cytosol)
   Genes: ilvC [WP_062843958_1]

11. Dihydroxy-acid dehydratase (2,3-dihydroxy-3-methylpentanoate), EC 4.2.1.9
   (R)-2,3-Dihydroxy-3-methylpentanoate → (S)-3-Methyl-2-oxopentanoate + H2O  (cytosol)
   Genes: ilvD [WP_062844311_1] or WP_062844461.1 or A3K91_RS09965 [WP_062845120_1] or A3K91_RS10020 [WP_062845130_1]

12. Isoleucine transaminase, EC 2.6.1.42
   2-Oxoglutarate + L-Isoleucine ⇌ (S)-3-Methyl-2-oxopentanoate + L-Glutamate  (cytosol)
   Genes: A3K91_RS05740 [WP_062844400_1]

13. Leucine transaminase (irreversible), EC 2.6.1.67
   4-Methyl-2-oxopentanoate + L-Glutamate → 2-Oxoglutarate + L-Leucine  (cytosol)
   Genes: A3K91_RS05740 [WP_062844400_1] or A3K91_RS06055 [WP_062844457_1]

14. Acetolactate synthase, EC 2.2.1.6
   H+ + 2 Pyruvate → (S)-2-Acetolactate + CO2  (cytosol)
   Genes: ilvN [WP_062843957_1] and WP_084387237.1

15. Ketol-acid reductoisomerase (2,3-dihydroxy-3-methylbutanoate), EC 1.1.1.86
   (R)-2,3-Dihydroxy-3-methylbutanoate + NADP+ ⇌ (S)-2-Acetolactate + H+ + NADPH  (cytosol)
   Genes: ilvC [WP_062843958_1]

16. 3-isopropylmalate dehydrogenase, EC 1.1.1.85
   3-Carboxy-2-hydroxy-4-methylpentanoate + NAD+ → 3-Carboxy-4-methyl-2-oxopentanoate + H+ + NADH  (cytosol)
   Genes: leuB [WP_062844229_1]

17. 2-Oxo-4-methyl-3-carboxypentanoate decarboxylation, EC 1.1.1.85
   3-Carboxy-4-methyl-2-oxopentanoate + H+ → 4-Methyl-2-oxopentanoate + CO2  (cytosol)
   Genes: none (spontaneous)

18. 3-isopropylmalate dehydratase, EC 4.2.1.33
   3-Carboxy-2-hydroxy-4-methylpentanoate ⇌ 2-Isopropylmaleate + H2O  (cytosol)
   Genes: leuC [WP_062844226_1] and leuD [WP_062844227_1]

19. L-threonine deaminase, EC 4.3.1.19
   L-Threonine → 2-Oxobutanoate + Ammonium  (cytosol)
   Genes: ilvA [WP_062844687_1]

Subsystem: Valine, leucine, and isoleucine metabolism